EMBL GEMs Clostridium cylindrosporum DSM 605: Purine and Pyrimidine Biosynthesis
Organism: Clostridium cylindrosporum DSM 605
15 reactions and 14 genes.
The model file names no subsystems; reactions are grouped by the subsystem or pathway that their identifiers have in BiGG, VMH, KEGG or MetaCyc, so a group may be only a fragment of its pathway.

reaction | equation | compartment | EC | gene rule | PMID
ADSS: Adenylosuccinate synthase | L-Aspartate + GTP + IMP => N6-(1,2-Dicarboxyethyl)-AMP + GDP + 2 H+ + Phosphate | cytosol | 6.3.4.4 | WP_048570476.1 | -
ADSL1r: Adenylsuccinate lyase | N6-(1,2-Dicarboxyethyl)-AMP <=> AMP + Fumarate | cytosol | 4.3.2.2 | WP_048569420.1 | -
ADSL2r: Adenylosuccinate lyase | (S)-2-[5-Amino-1-(5-phospho-D-ribosyl)imidazole-4-carboxamido]succinate <=> 5-Amino-1-(5-Phospho-D-ribosyl)imidazole-4-carboxamide + Fumarate | cytosol | 4.3.2.2 | WP_048569420.1 | -
AICART: Phosphoribosylaminoimidazolecarboxamide formyltransferase | 10-Formyltetrahydrofolate + 5-Amino-1-(5-Phospho-D-ribosyl)imidazole-4-carboxamide <=> 5-Formamido-1-(5-phospho-D-ribosyl)imidazole-4-carboxamide + 5,6,7,8-Tetrahydrofolate | cytosol | 2.1.2.3 | WP_048569805.1 | -
IMPC: IMP cyclohydrolase | H2O + IMP <=> 5-Formamido-1-(5-phospho-D-ribosyl)imidazole-4-carboxamide | cytosol | 3.5.4.10 | WP_048569805.1 | -
AIRSK: Aminoimidazole riboside kinase | ATP + Aminoimidazole-riboside => ADP + 5-amino-1-(5-phospho-D-ribosyl)imidazole + H+ | cytosol | - | - | -
ASPCT: Aspartate carbamoyltransferase | L-Aspartate + Carbamoyl phosphate => N-Carbamoyl-L-aspartate + H+ + Phosphate | cytosol | 2.1.3.2 | WP_048569108.1 and WP_048569109.1 | -
DHORTS: Dihydroorotase | (S)-Dihydroorotate + H2O <=> N-Carbamoyl-L-aspartate + H+ | cytosol | 3.5.2.3 | WP_048569107.1 | -
DHORD5: Dihydroorotic acid (menaquinone-8) | (S)-Dihydroorotate + Menaquinone 8 => Menaquinol 8 + Orotate | cytosol | - | WP_048569104.1 and WP_048569105.1 | -
ORPT: Orotate phosphoribosyltransferase | Orotidine 5'-phosphate + Diphosphate <=> Orotate + 5-Phospho-alpha-D-ribose 1-diphosphate | cytosol | 2.4.2.10 | WP_048569103.1 | -
IMPD: IMP dehydrogenase | H2O + IMP + Nicotinamide adenine dinucleotide => H+ + Nicotinamide adenine dinucleotide - reduced + Xanthosine 5'-phosphate | cytosol | 1.1.1.205 | WP_048571370.1 or WP_048571452.1 | -
GMPS2: GMP synthase | ATP + L-Glutamine + H2O + Xanthosine 5'-phosphate => AMP + L-Glutamate + GMP + 2 H+ + Diphosphate | cytosol | 6.3.5.2 | WP_048569102.1 | -
GK2: Guanylate kinase  GMPdATP | DATP + GMP <=> DADP + GDP | cytosol | 2.7.4.8 | WP_048570882.1 | -
OMPDC: Orotidine-5'-phosphate decarboxylase | H+ + Orotidine 5'-phosphate => CO2 + UMP | cytosol | 4.1.1.23 | WP_048569106.1 | -
PRASCSi: Phosphoribosylaminoimidazolesuccinocarboxamide synthase | 5-amino-1-(5-phospho-D-ribosyl)imidazole-4-carboxylate + L-Aspartate + ATP => (S)-2-[5-Amino-1-(5-phospho-D-ribosyl)imidazole-4-carboxamido]succinate + ADP + H+ + Phosphate | cytosol | 6.3.2.6 | - | -